DTTP biosynthesis in Aurantiacibacter atlanticus

Class: Pyrimidine metabolism. Proteins placed by automatic annotation (unreviewed entries).

Member: thymidylate synthase (EC 2.1.1.45). Genes: thyA (CP97_08180, A0A0H4VC68)
  dUMP + (6R)-5,10-methylene-5,6,7,8-tetrahydrofolate = 7,8-dihydrofolate + dTMP [RHEA:12104]
